# RNA processing > RNA 3'-end processing > mRNA polyadenylation > Cleavage and Polyadenylation Specificity Factor (CPSF) complex > nuclease component CPSF73-I

Organism: Selaginella moellendorffii
Source: MapMan bin assignment (PLAZA 5.0)

Genes assigned to this bin (2):
- SMO270G0079
- SMO306G0001

Identifier: 16.3.1.2.3
Parent bin: RNA processing > RNA 3'-end processing > mRNA polyadenylation > Cleavage and Polyadenylation Specificity Factor (CPSF) complex
